A KEGG organism pathway
Organism: Rhizobium grahamii (Prokaryotes > Bacteria > Alphaproteobacteria > Rhizobium)
Genes are placed on KEGG's reference pathway by orthology. The organism may not use every step.

Genes
  fliE (FZ934_00555): flagellar hook-basal body complex protein FliE [K02408]
  fliF (FZ934_00485): flagellar M-ring protein FliF [K02409]
  fliG (FZ934_00510): flagellar motor switch protein FliG [K02410]
  fliI (FZ934_00535): flagellar protein export ATPase FliI [K02412; EC 7.4.2.8]
  FZ934_00585: flagellar basal body-associated FliL family protein [K02415]
  FZ934_00520: flagellar motor switch protein FliM [K02416]
  fliN (FZ934_00515): flagellar motor switch protein FliN [K02417]
  fliP (FZ934_00590): flagellar type III secretion system pore protein FliP [K02419]
  fliQ (FZ934_00680): flagellar biosynthetic protein FliQ [K02420]
  fliR (FZ934_00690): flagellar type III secretion system protein FliR [K02421]
  flhA (FZ934_00685): flagellar biosynthesis protein FlhA [K02400]
  flhB (FZ934_00505): flagellar biosynthesis protein FlhB [K02401]
  flgA (FZ934_00565): flagellar basal body P-ring formation protein FlgA [K02386]
  flgC (FZ934_00550): flagellar basal body rod protein FlgC [K02388]
  flgD (FZ934_00675): flagellar hook assembly protein FlgD [K02389]
  FZ934_00650: flagellar hook protein FlgE [K02390]
  FZ934_19840: flagellar hook protein FlgE [K02390]
  FZ934_24075: flagellar hook protein FlgE [K02390]
  flgF (FZ934_00530): flagellar basal-body rod protein FlgF [K02391]
  flgG (FZ934_00560): flagellar basal-body rod protein FlgG [K02392]
  FZ934_00580: flagellar basal body L-ring protein FlgH [K02393]
  FZ934_00570: flagellar basal body P-ring protein FlgI [K02394]
  FZ934_00700: rod-binding protein [K02395]
  flgK (FZ934_00655): flagellar hook-associated protein FlgK [K02396]
  flgK (FZ934_19835): flagellar hook-associated protein FlgK [K02396]
  FZ934_00660: flagellar hook-associated family protein [K02397]
  FZ934_19830: flagellar hook-associated family protein [K02397]
  FZ934_00600: flagellin [K02406]
  FZ934_00605: flagellin [K02406]
  FZ934_00610: flagellin [K02406]
  FZ934_00615: flagellin [K02406]
  FZ934_09080: flagellin [K02406]

This pathway is Flagellar assembly - Rhizobium grahamii.
KEGG pathway rgr02040
Class: Cellular Processes > Cell motility

Related pathways
  Bacterial chemotaxis; Bacterial secretion system
